SOX7: predicted functional interactions
Reactome functional interaction network. Organism: Homo sapiens.

- SOX7 has a predicted functional interaction (classifier score) with ARID3B (0.91), BACH2 (0.91), NCOA7 (0.89), SMARCA2 (0.91), SMARCC2 (0.91), SOX21 (0.91), ZMIZ2 (0.93), ZNF292 (0.91).